Glycine biosynthesis in Nocardioides flavescens

Class: Amino-acid biosynthesis. Proteins placed by automatic annotation (unreviewed entries).

Sub-pathway: glycine from L-serine
Step 1 of 1: glycine hydroxymethyltransferase (EC 2.1.2.1). Genes: glyA (GRQ65_13875, A0A6L7F0X7)
  (6R)-5,10-methylene-5,6,7,8-tetrahydrofolate + glycine + H2O = (6S)-5,6,7,8-tetrahydrofolate + L-serine [RHEA:15481]
